Mannose type O-glycan biosynthesis - Cellulomonas xiejunii
KEGG pathway cxie00515
Organism: Cellulomonas xiejunii (Prokaryotes > Bacteria > Actinomycetota > Cellulomonas)
Projected from a reference pathway through KEGG orthologs, so not all of it need apply to this organism.
Class: Metabolism > Glycan biosynthesis and metabolism

Biosynthesis of mammalian O-mannosyl glycans is initiated by the transfer of mannose from mannose-P-Dol to serine or threonine residue, followed by extensions with N-acetylglucosamine (GlcNAc) and galactose (Gal) to generate core M1, M2 and M3 glycans. Core M1 and M2 glycans can then be further attached by fucose residues, sialic acid terminals and sulfatded glucuroinc acid terminals. Core M3 glycan is involved in the synthesis of alpha-dystroglycan, a heavily glycosylated protein found in muscle and brain tissues. Core M3 glycan contains a tandem repeat of ribitol 5-phosphate (Rbo5P) and -alpha3-GlcA-beta3-Xyl- repeating structures. Defects of genes encoding core glycans and modified core M3 glycans are associated with various congenital diseases, such as muscular dystrophies caused by reduced O-mannosylation of alpha-dystroglycan in skeletal muscles.

[Reactions]
- Dolichyl phosphate D-mannose + [Protein]-L-serine => (Man)1 (Ser/Thr)1. Dolichyl phosphate D-mannose + [Protein]-L-serine <=> Dolichyl phosphate + G13027 (R07620, EC 2.4.1.109). Catalysed by dolichyl-phosphate-mannose-protein mannosyltransferase: NP048_04395.

[Compounds on the reference map, across all species]
CTP; CDP-ribitol; D-Ribitol 5-phosphate; [Protein]-L-serine; Dolichyl phosphate D-mannose; (GlcNAc)1 (Man)1 (Ser/Thr)1; (Man)1 (Ser/Thr)1; (GlcNAc)2 (Man)1 (Ser/Thr)1; (Gal)1 (GlcA)1 (GlcNAc)1 (Man)1 (Ser/Thr)1; (Gal)2 (GlcA)1 (GlcNAc)2 (Man)1 (Ser/Thr)1; O-Mannose core M1; (Gal)1 (GlcNAc)1 (Man)1 (Neu5Ac)1 (Ser/Thr)1; O-Mannose core M2; (GlcNAc)1 (Man)1 (Ser/Thr)1; (Gal)1 (GlcA)1 (GlcNAc)1 (Man)1 (S)1 (Ser/Thr)1; (Gal)2 (GlcA)1 (GlcNAc)2 (Man)1 (S)1 (Ser/Thr)1; (Gal)2 (GlcNAc)2 (Man)1 (Neu5Ac)2 (Ser/Thr)1; O-mannose core M3; Phospho-core M3; (GalNAc)1 (GlcNAc)1 (Man)1 (Rib-ol)1 (P)2 (Ser/Thr)1; (GalNAc)1 (GlcNAc)1 (Man)1 (Rib-ol)2 (P)3 (Ser/Thr)1; (GalNAc)1 (GlcNAc)1 (Man)1 (Rib-ol)2 (Xyl)1 (P)3 (Ser/Thr)1; (GalNAc)1 (GlcA)1 (GlcNAc)1 (Man)1 (Rib-ol)2 (Xyl)1 (P)3 (Ser/Thr)1; (GalNAc)1 (GlcA)1 (GlcNAc)1 (Man)1 (Rib-ol)2 (Xyl)2 (P)3 (Ser/Thr)1; (GalNAc)1 (GlcA)2 (GlcNAc)1 (Man)1 (Rib-ol)2 (Xyl)2 (P)3 (Ser/Thr)1; (GalNAc)1 (GlcA)2 (GlcNAc)1 (Man)1 (Rib-ol)2 (Xyl)2 (*)1 (P)3 (Ser/Thr)1; (Gal)1 (GlcNAc)1 (LFuc)1 (Man)1 (Ser/Thr)1
